CDP-diacylglycerol biosynthesis in Streptomyces regalis

Class: Phospholipid metabolism. Proteins placed by automatic annotation (unreviewed entries).

Sub-pathway: CDP-diacylglycerol from sn-glycerol 3-phosphate
Step 3 of 3: phosphatidate cytidylyltransferase (EC 2.7.7.41). Genes: ADL12_33745 (A0A101JGQ9)
  a 1,2-diacyl-sn-glycero-3-phosphate + CTP + H(+) = a CDP-1,2-diacyl-sn-glycerol + diphosphate [RHEA:16229]
